Pantothenate/CoA biosynthesis in Methylovorus glucosotrophus SIP3-4

Genome GCF_000023745.1 (Betaproteobacteria); 7 of 13 orthologous groups present.

- PanB, Ketopantoate hydroxymethyltransferase (COG0413; EC 2.1.2.11): MSIP34_RS10890 (WP_015830736.1, 270 aa)
  (6R)-5,10-methylene-5,6,7,8-tetrahydrofolate + 3-methyl-2-oxobutanoate + H2O = 2-dehydropantoate + (6S)-5,6,7,8-tetrahydrofolate
- PanD, Aspartate 1-decarboxylase (COG0853; EC 4.1.1.11): MSIP34_RS10920 (WP_015830742.1, 130 aa)
  L-aspartate + H(+) = beta-alanine + CO2
- GadA, Aspartate 1-decarboxylase (COG0076; EC 4.1.1.11): MSIP34_RS03525 (WP_015829539.1, 488 aa)
  L-aspartate + H(+) = beta-alanine + CO2
- PanC, Pantothenate synthetase (pantoate--beta-alanine ligase, AMP-forming) (COG0414; EC 6.3.2.1): MSIP34_RS10895 (WP_015830737.1, 280 aa)
  (R)-pantoate + beta-alanine + ATP = (R)-pantothenate + AMP + diphosphate + H(+)
- CoaBC, Phosphopantothenoylcysteine synthetase (COG0452; EC 4.1.1.36;EC 6.3.2.5): MSIP34_RS01750 (WP_041369898.1, 404 aa)
  N-[(R)-4-phosphopantothenoyl]-L-cysteine + H(+) = (R)-4'-phosphopantetheine + CO2; (R)-4'-phosphopantothenate + L-cysteine + CTP = N-[(R)-4-phosphopantothenoyl]-L-cysteine + CMP + diphosphate + H(+)
- CoaD, Phosphopantetheine adenylyltransferase (COG0669; EC 2.7.7.3): MSIP34_RS09710 (WP_015830524.1, 171 aa)
  (R)-4'-phosphopantetheine + ATP + H(+) = 3'-dephospho-CoA + diphosphate
- CoaE, Dephospho-CoA kinase (COG0237; EC 2.7.1.24): MSIP34_RS02590 (WP_015829404.1, 202 aa)
  3'-dephospho-CoA + ATP = ADP + CoA + H(+)
Not found in this genome: PanE (COG1893), aPPS (COG1701), CoaA (COG1072), PanK (COG5146), PoK (COG1829), CAB4 (COG1019)
